superpathway of phospholipid biosynthesis II (plants)

Organism: Kalanchoe fedtschenkoi
Source: KfedtschenkoiCyc enzyme list, placed on PMN pathways by enzyme name (computationally predicted pathway/genome database)

Identifier: PHOSLIPSYN2-PWY
Synonyms: phosphoglyceride biosynthesis
Pathway class: Phospholipid Biosynthesis
Evidence in the reference record: author statement

Summary (from the reference record of this pathway):
Phospholipids are the major structural components of biological membranes. Some phospholipids (i.e. phosphatidylinositol) also serve as important lipid-signaling molecules. In plants, phospholipids predominate extra-chloroplast membranes including the plasma membrane, mitochondria membrane, endoplasmic reticulum, and microsomal membrane, with phosphatidylcholine and phosphatidylethanolamine being the major constituents. On the other hand, glycolipids predominate chloroplast envolope and thylakoid membranes. Phosphatidylglycerol is the only phospholipid found in chloroplast thylakoids, and is critical for the structural and functional integrity of the thylakoid membranes. Phospholipids are mostly synthesized in the endoplasmic reticulum membrane. Once synthesized, they are transported to other phospholipid containing membranes. However, genetic and biochemical evidence has demonstrated that phosphatidylglycerol can be synthesized in the plastids[PMID 16774646]. In addition, mitochondria also contain enzymes for phospholipid synthesis, thus we cannot rule out the possibility that phospholipids can be synthesized there.

Steps:
[CDP-diacylglycerol biosynthesis I]
1. glycerone phosphate + NAD(P)H + H+ => sn-glycerol 3-phosphate + NAD(P)+ (EC 1.1.1.94; GLYC3PDEHYDROGBIOSYN-RXN)
   no enzyme is linked to this step in the database
2. an acyl-CoA + sn-glycerol 3-phosphate => a 2-lysophosphatidate + coenzyme A (EC 2.3.1.15; RXN-1381)
   enzyme: acyl-CoA:sn-glycerol-3-phosphate 1-O-acyltransferase, encoded by Kaladp0101s0066, Kaladp0076s0122, Kaladp0043s0104, Kaladp0011s1127, Kaladp0055s0111, Kaladp0055s0112, Kaladp0020s0002, Kaladp0019s0131, Kaladp0024s0370, Kaladp0024s0399, Kaladp0337s0003, Kaladp0071s0374, Kaladp0067s0254, Kaladp0067s0253, Kaladp0067s0255, Kaladp0092s0068
3. an acyl-CoA + a 2-lysophosphatidate => a phosphatidate + coenzyme A (EC 2.3.1.51; RXN-1623)
   enzyme: acyl-CoA:1-acyl-sn-glycerol-3-phosphate 2-O-acyltransferase, encoded by Kaladp0018s0167, Kaladp0101s0163, Kaladp0076s0182, Kaladp0011s0785, Kaladp0100s0027, Kaladp0024s0607, Kaladp0032s0019, Kaladp0001s0061
4. CTP + a phosphatidate + H+ => a CDP-diacylglycerol + diphosphate (EC 2.7.7.41; CDPDIGLYSYN-RXN)
   enzyme: CTP:phosphatidate cytidyltransferase, encoded by Kaladp0538s0027, Kaladp0515s0069, Kaladp0515s0078, Kaladp0769s0001, Kaladp0093s0081, Kaladp0071s0455, Kaladp0060s0411
[phosphatidylglycerol biosynthesis II (non-plastidic)]
5. a CDP-diacylglycerol + sn-glycerol 3-phosphate => CMP + a phosphatidylglycerophosphate + H+ (EC 2.7.8.5; PHOSPHAGLYPSYN-RXN)
   enzyme: phosphatidylglycerophosphate synthase, encoded by Kaladp0101s0043, Kaladp0039s0596
6. a phosphatidylglycerophosphate + H2O => a phosphatidylglycerol + phosphate (EC 3.1.3.27; PGPPHOSPHA-RXN)
   enzyme: phosphatidylglycerophosphatase, encoded by Kaladp0019s0133
[CDP-diacylglycerol biosynthesis II]
7. an acyl-[acyl-carrier protein] + sn-glycerol 3-phosphate => a 2-lysophosphatidate + a soluble [acyl-carrier protein] (EC 2.3.1.15; RXN-10462)
   enzyme: acyl-acp:sn-glycerol-3-phosphate 1-O-acyltransferase, encoded by Kaladp0101s0066, Kaladp0076s0122, Kaladp0043s0104, Kaladp0011s1127, Kaladp0055s0111, Kaladp0055s0112, Kaladp0020s0002, Kaladp0019s0131, Kaladp0024s0370, Kaladp0024s0399, Kaladp0337s0003, Kaladp0071s0374, Kaladp0067s0254, Kaladp0067s0253, Kaladp0067s0255, Kaladp0092s0068
   follows step 1
8. a 2-lysophosphatidate + an acyl-[acyl-carrier protein] => a phosphatidate + a soluble [acyl-carrier protein] (EC 2.3.1.51; 1-ACYLGLYCEROL-3-P-ACYLTRANSFER-RXN)
   no enzyme is linked to this step in the database
[phosphatidylethanolamine biosynthesis II]
9. H+ + L-serine => ethanolamine + CO2 (EC 4.1.1; RXN-5641)
   no enzyme is linked to this step in the database
10. ethanolamine + ATP => H+ + O-phosphoethanolamine + ADP (EC 2.7.1.82; ETHANOLAMINE-KINASE-RXN)
   enzyme: ethanolamine kinase, encoded by Kaladp0199s0001, Kaladp0026s0140, Kaladp0043s0225, Kaladp0043s0226, Kaladp0055s0525, Kaladp0666s0044, Kaladp0054s0079, Kaladp0060s0245
11. H+ + O-phosphoethanolamine + CTP => CDP-ethanolamine + diphosphate (EC 2.7.7.14; 2.7.7.14-RXN)
   enzyme: ethanolamine-phosphate cytidylyltransferase, encoded by Kaladp0006s0096, Kaladp0208s0003
12. a 1,2-diacyl-sn-glycerol + CDP-ethanolamine => a phosphatidylethanolamine + CMP + H+ (EC 2.7.8.1; ETHANOLAMINEPHOSPHOTRANSFERASE-RXN)
   enzyme: 1,2-diacyl-sn-glycerol ethanolaminephosphotransferase, encoded by Kaladp0024s0175
[phosphatidylserine and phosphatidylethanolamine biosynthesis I]
13. a CDP-diacylglycerol + L-serine => CMP + a phosphatidylserine + H+ (EC 2.7.8.8; PHOSPHASERSYN-RXN)
   enzyme: phosphatidylserine synthase, encoded by Kaladp0050s0336, Kaladp0062s0009
14. a phosphatidylserine + H+ => a phosphatidylethanolamine + CO2 (EC 4.1.1.65; PHOSPHASERDECARB-RXN)
   enzyme: phosphatidylserine decarboxylase, encoded by Kaladp0011s0136, Kaladp0079s0097, Kaladp0062s0201, Kaladp0048s0047
[phosphatidylcholine biosynthesis I]
15. choline + ATP => H+ + phosphocholine + ADP (EC 2.7.1.32; CHOLINE-KINASE-RXN)
   enzyme: choline kinase, encoded by Kaladp0060s0245
16. H+ + phosphocholine + CTP => CDP-choline + diphosphate (EC 2.7.7.15; 2.7.7.15-RXN)
   enzyme: CTP:phosphocholine cytidylyltransferase, encoded by Kaladp0047s0268, Kaladp0011s1148
17. a 1,2-diacyl-sn-glycerol + CDP-choline => a phosphatidylcholine + CMP + H+ (EC 2.7.8.2; RXN-5781)
   enzyme: diacylglycerol cholinephosphotransferase, encoded by Kaladp0024s0175, Kaladp0037s0402, Kaladp0674s0152
[phosphatidylcholine biosynthesis II]
18. S-adenosyl-L-methionine + O-phosphoethanolamine => H+ + S-adenosyl-L-homocysteine + N-methylethanolamine phosphate (EC 2.1.1.103; 2.1.1.103-RXN)
   enzyme: phosphoethanolamine N-methyltransferase, encoded by Kaladp0101s0068, Kaladp0076s0390, Kaladp0022s0240, Kaladp0630s0031, Kaladp0822s0025, Kaladp0041s0044, Kaladp0095s0812, Kaladp0102s0022
19. S-adenosyl-L-methionine + N-methylethanolamine phosphate => H+ + N-dimethylethanolamine phosphate + S-adenosyl-L-homocysteine (EC 2.1.1.103; RXN-5642)
   no enzyme is linked to this step in the database
20. S-adenosyl-L-methionine + N-dimethylethanolamine phosphate => H+ + phosphocholine + S-adenosyl-L-homocysteine (EC 2.1.1.103; RXN-5643)
   no enzyme is linked to this step in the database
[phosphatidylcholine biosynthesis III]
21. H+ + N-methylethanolamine phosphate + CTP => CDP-N-methylethanolamine + diphosphate (EC 2.7.7.57; 2.7.7.57-RXN)
   no enzyme is linked to this step in the database
   follows step 18
22. CDP-N-methylethanolamine + a 1,2-diacyl-sn-glycerol => a phosphatidyl-N-methylethanolamine + CMP + H+ (EC 2.7.8; RXN4FS-1)
   no enzyme is linked to this step in the database
23. S-adenosyl-L-methionine + a phosphatidyl-N-methylethanolamine => a phosphatidyl-N-dimethylethanolamine + H+ + S-adenosyl-L-homocysteine (EC 2.1.1.71; 2.1.1.71-RXN)
   enzyme: phosphatidyl-N-methylethanolamine N-methyltransferase, encoded by Kaladp0488s0023
24. S-adenosyl-L-methionine + a phosphatidyl-N-dimethylethanolamine => a phosphatidylcholine + S-adenosyl-L-homocysteine + H+ (EC 2.1.1.71; RXN4FS-2)
   no enzyme is linked to this step in the database
[phosphatidylcholine biosynthesis IV]
25. H+ + N-dimethylethanolamine phosphate + CTP => CDP-N-dimethylethanolamine + diphosphate (EC 2.7.7; RXN4FS-3)
   no enzyme is linked to this step in the database
   follows step 19
26. CDP-N-dimethylethanolamine + a 1,2-diacyl-sn-glycerol => a phosphatidyl-N-dimethylethanolamine + CMP + H+ (EC 2.7.8; RXN4FS-4)
   no enzyme is linked to this step in the database
27. a phosphatidylethanolamine + L-serine <=> a phosphatidylserine + ethanolamine (EC 2.7.8.29; RXN-1382)
   enzyme: L-serine-phosphatidylethanolamine phosphatidyltransferase, encoded by Kaladp0088s0002
28. a CDP-diacylglycerol + myo-inositol => a 1-phosphatidyl-1D-myo-inositol + CMP + H+ (EC 2.7.8.11; 2.7.8.11-RXN)
   enzyme: phosphatidylinositol synthase, encoded by Kaladp0016s0227, Kaladp0024s0112

Genes (67): Kaladp0101s0066, Kaladp0076s0122, Kaladp0043s0104, Kaladp0011s1127, Kaladp0055s0111, Kaladp0055s0112, Kaladp0020s0002, Kaladp0019s0131, Kaladp0024s0370, Kaladp0024s0399, Kaladp0337s0003, Kaladp0071s0374, Kaladp0067s0254, Kaladp0067s0253, Kaladp0067s0255, Kaladp0092s0068, Kaladp0018s0167, Kaladp0101s0163, Kaladp0076s0182, Kaladp0011s0785, Kaladp0100s0027, Kaladp0024s0607, Kaladp0032s0019, Kaladp0001s0061, Kaladp0538s0027, Kaladp0515s0069, Kaladp0515s0078, Kaladp0769s0001, Kaladp0093s0081, Kaladp0071s0455, Kaladp0060s0411, Kaladp0101s0043, Kaladp0039s0596, Kaladp0019s0133, Kaladp0199s0001, Kaladp0026s0140, Kaladp0043s0225, Kaladp0043s0226, Kaladp0055s0525, Kaladp0666s0044, Kaladp0054s0079, Kaladp0060s0245, Kaladp0006s0096, Kaladp0208s0003, Kaladp0024s0175, Kaladp0050s0336, Kaladp0062s0009, Kaladp0011s0136, Kaladp0079s0097, Kaladp0062s0201, Kaladp0048s0047, Kaladp0047s0268, Kaladp0011s1148, Kaladp0037s0402, Kaladp0674s0152, Kaladp0101s0068, Kaladp0076s0390, Kaladp0022s0240, Kaladp0630s0031, Kaladp0822s0025, Kaladp0041s0044, Kaladp0095s0812, Kaladp0102s0022, Kaladp0488s0023, Kaladp0088s0002, Kaladp0016s0227, Kaladp0024s0112
